Organism: Streptomyces abyssalis. Proteins placed by automatic annotation (unreviewed entries).

Sub-pathway: (S)-allantoin from urate
Step 1 of 3: factor independent urate hydroxylase (EC 1.7.3.3). Genes: AN215_03550 (A0A1E7JTI6)
  urate + O2 + H2O = 5-hydroxyisourate + H2O2 [RHEA:21368]

Pathway: urate degradation (purine metabolism) in Streptomyces abyssalis.
